MapMan bin: Photosynthesis > photophosphorylation > photosystem II > photosynthetic acclimation > non-photochemical quenching (NPQ)
Species: Digitaria exilis
Database: MapMan bin assignment (PLAZA 5.0)
Identifier: 1.1.1.5.3
Parent bin: Photosynthesis > photophosphorylation > photosystem II > photosynthetic acclimation
Child terms with annotated genes: Photosynthesis > photophosphorylation > photosystem II > photosynthetic acclimation > non-photochemical quenching (NPQ) > qE/qZ-type quenching (12); Photosynthesis > photophosphorylation > photosystem II > photosynthetic acclimation > non-photochemical quenching (NPQ) > qH-type antenna quenching (5)

Photosynthesis > photophosphorylation > photosystem II > photosynthetic acclimation > non-photochemical quenching (NPQ) > qE/qZ-type quenching (12):
- Dexi6A01G0002090
- Dexi7B01G0008890
- Dexi5A01G0033640
- Dexi7A01G0004030
- Dexi6B01G0006600
- Dexi9B01G0015850
- Dexi6A01G0007890
- Dexi9A01G0012500
- Dexi7B01G0004980
- Dexi7A01G0008010
- Dexi5B01G0033810
- Dexi6B01G0001930

Photosynthesis > photophosphorylation > photosystem II > photosynthetic acclimation > non-photochemical quenching (NPQ) > qH-type antenna quenching (5):
- Dexi7A01G0019540
- Dexi7B01G0020300
- Dexi9A01G0035470
- Dexi9A01G0037600
- Dexi9B01G0034150
